Organism: Utricularia gibba
Source: MapMan bin assignment (PLAZA 5.0)

Genes assigned to this bin (3):
- unitig_52.g16867
- unitig_37.g12599
- unitig_747.g21648

MapMan bin: Cytoskeleton organisation > microfilament network > actin polymerisation > fimbrin actin-crosslinking factor
Identifier: 20.2.2.4
Parent bin: Cytoskeleton organisation > microfilament network > actin polymerisation
